Pantothenate/CoA biosynthesis in Brucella melitensis bv. 1 16M

Genome GCF_000007125.1 (Alphaproteobacteria); 6 of 13 orthologous groups present.

- PanB, Ketopantoate hydroxymethyltransferase (COG0413; EC 2.1.2.11): BME_RS07935 (WP_002963495.1, 275 aa)
- PanC, Pantothenate synthetase (pantoate--beta-alanine ligase, AMP-forming) (COG0414; EC 6.3.2.1): BME_RS07940 (WP_004682909.1, 293 aa)
- CoaA, Pantothenate kinase (COG1072; EC 2.7.1.33): BME_RS09335 (WP_005970288.1, 232 aa), BME_RS10095 (WP_004684544.1, 322 aa)
- CoaBC, Phosphopantothenoylcysteine synthetase (COG0452; EC 4.1.1.36;EC 6.3.2.5): BME_RS11350 (WP_002965590.1, 406 aa)
- CoaD, Phosphopantetheine adenylyltransferase (COG0669; EC 2.7.7.3): BME_RS04415 (WP_002964224.1, 164 aa)
- CoaE, Dephospho-CoA kinase (COG0237; EC 2.7.1.24): BME_RS10180 (WP_004684536.1, 200 aa)
Not found in this genome: PanE (COG1893), PanD (COG0853), GadA (COG0076), aPPS (COG1701), PanK (COG5146), PoK (COG1829), CAB4 (COG1019)
